EMBL GEMs Mycobacterium gilvum Spyr1: Transport, Inner Membrane
Organism: Mycobacterium gilvum Spyr1
106 reactions and 40 genes.
The model file names no subsystems; reactions are grouped by the subsystem or pathway that their identifiers have in BiGG, VMH, KEGG or MetaCyc, so a group may be only a fragment of its pathway.

reaction | equation | compartment | EC | gene rule | PMID
1,2 diacylglycerol transport via flipping (periplasm to cytoplasm, n-C14:0) | 1,2-Diacyl-sn-glycerol (ditetradecanoyl, n-C14:0) [periplasm] → 1,2-Diacyl-sn-glycerol (ditetradecanoyl, n-C14:0) [cytosol] | several | - | - | -
1,2 diacylglycerol transport via flipping (periplasm to cytoplasm, n-C16:0) | 1,2-Diacyl-sn-glycerol (dihexadecanoyl, n-C16:0) [periplasm] → 1,2-Diacyl-sn-glycerol (dihexadecanoyl, n-C16:0) [cytosol] | several | - | - | -
1,2 diacylglycerol transport via flipping (periplasm to cytoplasm, n-C16:1) | 1,2-Diacyl-sn-glycerol (dihexadec-9-enoyl, n-C16:1) [periplasm] → 1,2-Diacyl-sn-glycerol (dihexadec-9-enoyl, n-C16:1) [cytosol] | several | - | - | -
1,2 diacylglycerol transport via flipping (periplasm to cytoplasm, n-C18:0) | 1,2-Diacyl-sn-glycerol (dioctadecanoyl, n-C18:0) [periplasm] → 1,2-Diacyl-sn-glycerol (dioctadecanoyl, n-C18:0) [cytosol] | several | - | - | -
1,2 diacylglycerol transport via flipping (periplasm to cytoplasm, n-C18:1) | 1,2-Diacyl-sn-glycerol (dioctadec-11-enoyl, n-C18:1) [periplasm] → 1,2-Diacyl-sn-glycerol (dioctadec-11-enoyl, n-C18:1) [cytosol] | several | - | - | -
2-Acyl-sn-glycero-3-phosphatidate (n-C14:1) transporter via facilitated diffusion (periplasm) | 2-tetradec-7-enoyl-sn-glycerol 3-phosphate [periplasm] → 2-tetradec-7-enoyl-sn-glycerol 3-phosphate [cytosol] | several | - | - | -
2-Acyl-sn-glycero-3-phosphoethanolamine (n-C12:0) transporter via facilitated diffusion (periplasm) | 2-Acyl-sn-glycero-3-phosphoethanolamine (n-C12:0) [periplasm] → 2-Acyl-sn-glycero-3-phosphoethanolamine (n-C12:0) [cytosol] | several | - | - | -
2-Acyl-sn-glycero-3-phosphoethanolamine (n-C14:0) transporter via facilitated diffusion (periplasm) | 2-Acyl-sn-glycero-3-phosphoethanolamine (n-C14:0) [periplasm] → 2-Acyl-sn-glycero-3-phosphoethanolamine (n-C14:0) [cytosol] | several | - | - | -
2-Acyl-sn-glycero-3-phosphoethanolamine (n-C14:1) transporter via facilitated diffusion (periplasm) | 2-Acyl-sn-glycero-3-phosphoethanolamine (n-C14:1) [periplasm] → 2-Acyl-sn-glycero-3-phosphoethanolamine (n-C14:1) [cytosol] | several | - | - | -
2-Acyl-sn-glycero-3-phosphoethanolamine (n-C16:0) transporter via facilitated diffusion (periplasm) | 2-Acyl-sn-glycero-3-phosphoethanolamine (n-C16:0) [periplasm] → 2-Acyl-sn-glycero-3-phosphoethanolamine (n-C16:0) [cytosol] | several | - | - | -
2-Acyl-sn-glycero-3-phosphoethanolamine (n-C16:1) transporter via facilitated diffusion (periplasm) | 2-Acyl-sn-glycero-3-phosphoethanolamine (n-C16:1) [periplasm] → 2-Acyl-sn-glycero-3-phosphoethanolamine (n-C16:1) [cytosol] | several | - | - | -
2-Acyl-sn-glycero-3-phosphoethanolamine (n-C18:0) transporter via facilitated diffusion (periplasm) | 2-Acyl-sn-glycero-3-phosphoethanolamine (n-C18:0) [periplasm] → 2-Acyl-sn-glycero-3-phosphoethanolamine (n-C18:0) [cytosol] | several | - | - | -
2-Acyl-sn-glycero-3-phosphoethanolamine (n-C18:1) transporter via facilitated diffusion (periplasm) | 2-Acyl-sn-glycero-3-phosphoethanolamine (n-C18:1) [periplasm] → 2-Acyl-sn-glycero-3-phosphoethanolamine (n-C18:1) [cytosol] | several | - | - | -
2-Acyl-sn-glycero-3-phosphoglycerol (n-C12:0) transporter via facilitated diffusion (periplasm) | 2-Acyl-sn-glycero-3-phosphoglycerol (n-C12:0) [periplasm] → 2-Acyl-sn-glycero-3-phosphoglycerol (n-C12:0) [cytosol] | several | - | - | -
2-Acyl-sn-glycero-3-phosphoglycerol (n-C14:0) transporter via facilitated diffusion (periplasm) | 2-Acyl-sn-glycero-3-phosphoglycerol (n-C14:0) [periplasm] → 2-Acyl-sn-glycero-3-phosphoglycerol (n-C14:0) [cytosol] | several | - | - | -
2-Acyl-sn-glycero-3-phosphoglycerol (n-C14:1) transporter via facilitated diffusion (periplasm) | 2-Acyl-sn-glycero-3-phosphoglycerol (n-C14:1) [periplasm] → 2-Acyl-sn-glycero-3-phosphoglycerol (n-C14:1) [cytosol] | several | - | - | -
2-Acyl-sn-glycero-3-phosphoglycerol (n-C16:0) transporter via facilitated diffusion (periplasm) | 2-Acyl-sn-glycero-3-phosphoglycerol (n-C16:0) [periplasm] → 2-Acyl-sn-glycero-3-phosphoglycerol (n-C16:0) [cytosol] | several | - | - | -
2-Acyl-sn-glycero-3-phosphoglycerol (n-C16:1) transporter via facilitated diffusion (periplasm) | 2-Acyl-sn-glycero-3-phosphoglycerol (n-C16:1) [periplasm] → 2-Acyl-sn-glycero-3-phosphoglycerol (n-C16:1) [cytosol] | several | - | - | -
2-Acyl-sn-glycero-3-phosphoglycerol (n-C18:0) transporter via facilitated diffusion (periplasm) | 2-Acyl-sn-glycero-3-phosphoglycerol (n-C18:0) [periplasm] → 2-Acyl-sn-glycero-3-phosphoglycerol (n-C18:0) [cytosol] | several | - | - | -
2-Acyl-sn-glycero-3-phosphoglycerol (n-C18:1) transporter via facilitated diffusion (periplasm) | 2-Acyl-sn-glycero-3-phosphoglycerol (n-C18:1) [periplasm] → 2-Acyl-sn-glycero-3-phosphoglycerol (n-C18:1) [cytosol] | several | - | - | -
3OXOADPt LPAREN pp RPAREN | H+ [periplasm] + 3-Oxoadipate [periplasm] ⇌ H+ [cytosol] + 3-Oxoadipate [cytosol] | several | - | WP_013470713.1 | -
4 hydroxyphenylacetate transport in via proton symport periplasm | H+ [periplasm] + 4-Hydroxyphenylacetate [periplasm] → H+ [cytosol] + 4-Hydroxyphenylacetate [cytosol] | several | - | WP_011893483.1 | -
5-Dehydro-D-gluconate transport via proton symport, reversible (periplasm) | 5-Dehydro-D-gluconate [periplasm] + H+ [periplasm] ⇌ 5-Dehydro-D-gluconate [cytosol] + H+ [cytosol] | several | - | WP_013470397.1 | -
Acetate reversible transport via proton symport (periplasm) | Acetate [periplasm] + H+ [periplasm] ⇌ Acetate [cytosol] + H+ [cytosol] | several | - | WP_013471092.1 | -
Na+/Acetate symport (periplasm) | Acetate [periplasm] + Sodium [periplasm] ⇌ Acetate [cytosol] + Sodium [cytosol] | several | - | WP_011893027.1 or WP_013471092.1 | -
2-oxoglutarate reversible transport via symport (periplasm) | 2-Oxoglutarate [periplasm] + H+ [periplasm] ⇌ 2-Oxoglutarate [cytosol] + H+ [cytosol] | several | - | WP_013470713.1 | -
Allantoin transport in via proton symport (periplasm) | Allantoin [periplasm] + H+ [periplasm] ⇌ Allantoin [cytosol] + H+ [cytosol] | several | - | WP_013471554.1 | -
L-arabinose transport via proton antiport (periplasm) | L-Arabinose [cytosol] + H+ [periplasm] → H+ [cytosol] + L-Arabinose [periplasm] | several | - | WP_011892731.1 | -
Arsenite transporter via sodium antiport (periplasm) | Arsenite [cytosol] + Sodium [periplasm] → Sodium [cytosol] + Arsenite [periplasm] | several | - | WP_013471730.1 | -
Arsenite efflux via ATP hydrolysis (periplasm) | Arsenite [cytosol] + ATP [cytosol] + H2O [cytosol] → ADP [cytosol] + H+ [cytosol] + Phosphate [cytosol] + Arsenite [periplasm] | several | 3.6.3.16 | WP_011892345.1 | -
Butyrate transport via proton symport, reversible (periplasm) | Butyrate (n-C4:0) [periplasm] + H+ [periplasm] ⇌ Butyrate (n-C4:0) [cytosol] + H+ [cytosol] | several | - | WP_013471092.1 | -
Butyrate transport via sodium symport (periplasm) | Butyrate (n-C4:0) [periplasm] + Sodium [periplasm] → Butyrate (n-C4:0) [cytosol] + Sodium [cytosol] | several | - | WP_013471092.1 | -
Calcium transport via ABC system (periplasm) | ATP [cytosol] + H2O [cytosol] + Calcium [periplasm] → ADP [cytosol] + Calcium [cytosol] + H+ [cytosol] + Phosphate [cytosol] | several | 3.6.3.8 | WP_011892649.1 or WP_013472764.1 | -
Choline transport via ABC system (periplasm) | ATP [cytosol] + H2O [cytosol] + Choline [periplasm] → ADP [cytosol] + Choline [cytosol] + H+ [cytosol] + Phosphate [cytosol] | several | - | WP_011893985.1 and WP_013471516.1 and WP_013471517.1 | -
L-carnitine transport via ABC system (periplasm) | ATP [cytosol] + H2O [cytosol] + L-Carnitine [periplasm] → ADP [cytosol] + L-Carnitine [cytosol] + H+ [cytosol] + Phosphate [cytosol] | several | - | WP_011893985.1 and WP_013471516.1 and WP_013471517.1 | -
L-carnitine outward transport (H+ antiport) | L-Carnitine [periplasm] + H+ [periplasm] ⇌ L-Carnitine [cytosol] + H+ [cytosol] | several | - | WP_013473218.1 | -
D-carnitine outward transport (H+ antiport) | D-Carnitine [periplasm] + H+ [periplasm] ⇌ D-Carnitine [cytosol] + H+ [cytosol] | several | - | WP_013473218.1 | -
Crotonobetaine transport via ABC system (periplasm) | ATP [cytosol] + H2O [cytosol] + Crotonobetaine [periplasm] → ADP [cytosol] + Crotonobetaine [cytosol] + H+ [cytosol] + Phosphate [cytosol] | several | - | - | -
Cronobetaine outward transport (H+ antiport) | Crotonobetaine [periplasm] + H+ [periplasm] ⇌ Crotonobetaine [cytosol] + H+ [cytosol] | several | - | WP_013473218.1 | -
Cyanate transport via proton symport (periplasm) | Cyanate [periplasm] + H+ [periplasm] → Cyanate [cytosol] + H+ [cytosol] | several | - | WP_041787620.1 | -
Iron (II) transport via ABC system (GTP) (periplasm) | GTP [cytosol] + H2O [cytosol] + Fe2+ [periplasm] → Fe2+ [cytosol] + GDP [cytosol] + H+ [cytosol] + Phosphate [cytosol] | several | - | WP_013472003.1 | -
Iron (III) transport via ABC system (GTP) (periplasm) | GTP [cytosol] + H2O [cytosol] + Fe3+ [periplasm] → Fe3+ [cytosol] + GDP [cytosol] + H+ [cytosol] + Phosphate [cytosol] | several | - | WP_013472003.1 | -
Enterochelin transport2 via ABC system periplasm | ATP [cytosol] + Enterochelin [cytosol] + H2O [cytosol] → ADP [cytosol] + H+ [cytosol] + Phosphate [cytosol] + Enterochelin [periplasm] | several | - | WP_011892639.1 | -
Enterochelin transport (secretion) | Enterochelin [cytosol] + H+ [periplasm] → H+ [cytosol] + Enterochelin [periplasm] | several | - | WP_013472789.1 | -
D-galactarte transport via proton symport, reversible (periplasm) | D-Galactarate [periplasm] + H+ [periplasm] ⇌ D-Galactarate [cytosol] + H+ [cytosol] | several | - | WP_041788496.1 | -
D-gluconate transport via proton symport, reversible (periplasm) | D-Gluconate [periplasm] + H+ [periplasm] ⇌ D-Gluconate [cytosol] + H+ [cytosol] | several | - | WP_013470397.1 | -
D-glucose transport in via proton symport (periplasm) | D-Glucose [periplasm] + H+ [periplasm] → D-Glucose [cytosol] + H+ [cytosol] | several | - | WP_011893932.1 | -
D-glucuronate transport via proton symport, reversible (periplasm) | D-Glucuronate [periplasm] + H+ [periplasm] ⇌ D-Glucuronate [cytosol] + H+ [cytosol] | several | - | WP_011894298.1 | -
Glycine betaine transport via ABC system (periplasm) | ATP [cytosol] + H2O [cytosol] + Glycine betaine [periplasm] → ADP [cytosol] + Glycine betaine [cytosol] + H+ [cytosol] + Phosphate [cytosol] | several | - | WP_011893985.1 and WP_013471516.1 and WP_013471517.1 | -
Glycine betaine transport via proton symport (periplasm) | Glycine betaine [periplasm] + H+ [periplasm] → Glycine betaine [cytosol] + H+ [cytosol] | several | - | WP_013473218.1 | -
Glycerol-3-phosphate : phosphate antiporter (periplasm) | Phosphate [cytosol] + Glycerol 3-phosphate [periplasm] → Glycerol 3-phosphate [cytosol] + Phosphate [periplasm] | several | - | - | -
Glycolate transport via proton symport, reversible (periplasm) | Glycolate [periplasm] + H+ [periplasm] ⇌ Glycolate [cytosol] + H+ [cytosol] | several | - | - | -
Glycolate transport via sodium symport (periplasm) | Glycolate [periplasm] + Sodium [periplasm] → Glycolate [cytosol] + Sodium [cytosol] | several | - | WP_011893027.1 | -
Glycerol transport via channel (periplasm) | Glycerol [cytosol] ⇌ Glycerol [periplasm] | several | - | none (spontaneous) | -
H2O transport via diffusion (periplasm) | H2O [periplasm] ⇌ H2O [cytosol] | several | - | none (spontaneous) | -
Hexanoate transport via proton symport, reversible (periplasm) | H+ [periplasm] + Hexanoate (n-C6:0) [periplasm] ⇌ H+ [cytosol] + Hexanoate (n-C6:0) [cytosol] | several | - | - | -
L-histidine transport via ABC system (periplasm) | ATP [cytosol] + H2O [cytosol] + L-Histidine [periplasm] → ADP [cytosol] + H+ [cytosol] + L-Histidine [cytosol] + Phosphate [cytosol] | several | 3.6.3.21 | WP_011894041.1 and WP_013471785.1 | -
L-histidine reversible transport via proton symport (periplasm) | H+ [periplasm] + L-Histidine [periplasm] ⇌ H+ [cytosol] + L-Histidine [cytosol] | several | - | - | -
Manganese (Mn+2) transport in via proton symport (periplasm) | H+ [periplasm] + Mn2+ [periplasm] → H+ [cytosol] + Mn2+ [cytosol] | several | - | WP_011892713.1 or (WP_011894044.1 and WP_011894045.1 and WP_013471553.1) | -
Phosphatidate transport via ABC system (n-C12:0, periplasm) | ATP [cytosol] + H2O [cytosol] + 1,2-didodecanoyl-sn-glycerol 3-phosphate [cytosol] → ADP [cytosol] + H+ [cytosol] + Phosphate [cytosol] + 1,2-didodecanoyl-sn-glycerol 3-phosphate [periplasm] | several | - | WP_011893135.1 or WP_013470874.1 | -
Phosphatidate transport via ABC system (n-C14:0, periplasm) | ATP [cytosol] + H2O [cytosol] + 1,2-ditetradecanoyl-sn-glycerol 3-phosphate [cytosol] → ADP [cytosol] + H+ [cytosol] + Phosphate [cytosol] + 1,2-ditetradecanoyl-sn-glycerol 3-phosphate [periplasm] | several | - | WP_011893135.1 or WP_013470874.1 | -
Phosphatidate transport via ABC system (n-C14:1, periplasm) | ATP [cytosol] + H2O [cytosol] + 1,2-ditetradec-7-enoyl-sn-glycerol 3-phosphate [cytosol] → ADP [cytosol] + H+ [cytosol] + Phosphate [cytosol] + 1,2-ditetradec-7-enoyl-sn-glycerol 3-phosphate [periplasm] | several | - | WP_011893135.1 or WP_013470874.1 | -
Phosphatidate transport via ABC system (n-C16:1, periplasm) | ATP [cytosol] + H2O [cytosol] + 1,2-dihexadec-9-enoyl-sn-glycerol 3-phosphate [cytosol] → ADP [cytosol] + H+ [cytosol] + Phosphate [cytosol] + 1,2-dihexadec-9-enoyl-sn-glycerol 3-phosphate [periplasm] | several | - | WP_011893135.1 or WP_013470874.1 | -
Phosphatidate transport via ABC system (n-C18:0, periplasm) | ATP [cytosol] + H2O [cytosol] + 1,2-dioctadecanoyl-sn-glycerol 3-phosphate [cytosol] → ADP [cytosol] + H+ [cytosol] + Phosphate [cytosol] + 1,2-dioctadecanoyl-sn-glycerol 3-phosphate [periplasm] | several | - | WP_011893135.1 or WP_013470874.1 | -
Phosphatidate transport via ABC system (n-C18:1, periplasm) | ATP [cytosol] + H2O [cytosol] + 1,2-dioctadec-11-enoyl-sn-glycerol 3-phosphate [cytosol] → ADP [cytosol] + H+ [cytosol] + Phosphate [cytosol] + 1,2-dioctadec-11-enoyl-sn-glycerol 3-phosphate [periplasm] | several | - | WP_011893135.1 or WP_013470874.1 | -
Phenylacetaldehyde reversible transport via proton symport (periplasm) | H+ [periplasm] + Phenylacetaldehyde [periplasm] ⇌ H+ [cytosol] + Phenylacetaldehyde [cytosol] | several | - | - | -
Phenylacetic acid transport via sodium symport MSF | Sodium [periplasm] + Phenylacetic acid [periplasm] ⇌ Sodium [cytosol] + Phenylacetic acid [cytosol] | several | - | - | -
Phosphatidylethanolamine transport via ABC system (n-C12:0, periplasm) | ATP [cytosol] + H2O [cytosol] + Phosphatidylethanolamine (didodecanoyl, n-C12:0) [cytosol] → ADP [cytosol] + H+ [cytosol] + Phosphate [cytosol] + Phosphatidylethanolamine (didodecanoyl, n-C12:0) [periplasm] | several | - | WP_011893135.1 or WP_013470874.1 or WP_013471764.1 | -
Phosphatidylethanolamine transport via ABC system (n-C14:0, periplasm) | ATP [cytosol] + H2O [cytosol] + Phosphatidylethanolamine (ditetradecanoyl, n-C14:0) [cytosol] → ADP [cytosol] + H+ [cytosol] + Phosphate [cytosol] + Phosphatidylethanolamine (ditetradecanoyl, n-C14:0) [periplasm] | several | - | WP_011893135.1 or WP_013470874.1 | -
Phosphatidylethanolamine transport via ABC system (n-C14:1, periplasm) | ATP [cytosol] + H2O [cytosol] + Phosphatidylethanolamine (ditetradec-7-enoyl, n-C14:1) [cytosol] → ADP [cytosol] + H+ [cytosol] + Phosphate [cytosol] + Phosphatidylethanolamine (ditetradec-7-enoyl, n-C14:1) [periplasm] | several | - | WP_011893135.1 or WP_013470874.1 | -
Phosphatidylethanolamine transport via ABC system (n-C16:0, periplasm) | ATP [cytosol] + H2O [cytosol] + Phosphatidylethanolamine (dihexadecanoyl, n-C16:0) [cytosol] → ADP [cytosol] + H+ [cytosol] + Phosphate [cytosol] + Phosphatidylethanolamine (dihexadecanoyl, n-C16:0) [periplasm] | several | - | WP_011893135.1 or WP_013470874.1 or WP_013471764.1 | -
Phosphatidylethanolamine transport via ABC system (n-C16:1, periplasm) | ATP [cytosol] + H2O [cytosol] + Phosphatidylethanolamine (dihexadec-9enoyl, n-C16:1) [cytosol] → ADP [cytosol] + H+ [cytosol] + Phosphate [cytosol] + Phosphatidylethanolamine (dihexadec-9enoyl, n-C16:1) [periplasm] | several | - | WP_011893135.1 or WP_013470874.1 or WP_013471764.1 | -
Phosphatidylethanolamine transport via ABC system (n-C18:0, periplasm) | ATP [cytosol] + H2O [cytosol] + Phosphatidylethanolamine (dioctadecanoyl, n-C18:0) [cytosol] → ADP [cytosol] + H+ [cytosol] + Phosphate [cytosol] + Phosphatidylethanolamine (dioctadecanoyl, n-C18:0) [periplasm] | several | - | WP_011893135.1 or WP_013470874.1 or WP_013471764.1 | -
Phosphatidylethanolamine transport via ABC system (n-C18:1, periplasm) | ATP [cytosol] + H2O [cytosol] + Phosphatidylethanolamine (dioctadec-11-enoyl, n-C18:1) [cytosol] → ADP [cytosol] + H+ [cytosol] + Phosphate [cytosol] + Phosphatidylethanolamine (dioctadec-11-enoyl, n-C18:1) [periplasm] | several | - | WP_011893135.1 or WP_013470874.1 or WP_013471764.1 | -
Phosphatidylglycerol transport via ABC system (n-C12:0, periplasm) | ATP [cytosol] + H2O [cytosol] + Phosphatidylglycerol (didodecanoyl, n-C12:0) [cytosol] → ADP [cytosol] + H+ [cytosol] + Phosphate [cytosol] + Phosphatidylglycerol (didodecanoyl, n-C12:0) [periplasm] | several | - | WP_011893135.1 or WP_013470874.1 | -
Phosphatidylglycerol transport via ABC system (n-C14:0, periplasm) | ATP [cytosol] + H2O [cytosol] + Phosphatidylglycerol (ditetradecanoyl, n-C14:0) [cytosol] → ADP [cytosol] + H+ [cytosol] + Phosphate [cytosol] + Phosphatidylglycerol (ditetradecanoyl, n-C14:0) [periplasm] | several | - | WP_011893135.1 or WP_013470874.1 | -
Phosphatidylglycerol transport via ABC system (n-C14:1, periplasm) | ATP [cytosol] + H2O [cytosol] + Phosphatidylglycerol (ditetradec-7-enoyl, n-C14:1) [cytosol] → ADP [cytosol] + H+ [cytosol] + Phosphate [cytosol] + Phosphatidylglycerol (ditetradec-7-enoyl, n-C14:1) [periplasm] | several | - | WP_011893135.1 or WP_013470874.1 | -
Phosphatidylglycerol transport via ABC system (n-C16:0, periplasm) | ATP [cytosol] + H2O [cytosol] + Phosphatidylglycerol (dihexadecanoyl, n-C16:0) [cytosol] → ADP [cytosol] + H+ [cytosol] + Phosphate [cytosol] + Phosphatidylglycerol (dihexadecanoyl, n-C16:0) [periplasm] | several | - | WP_011893135.1 or WP_013470874.1 | -
Phosphatidylglycerol transport via ABC system (n-C16:1, periplasm) | ATP [cytosol] + H2O [cytosol] + Phosphatidylglycerol (dihexadec-9-enoyl, n-C16:1) [cytosol] → ADP [cytosol] + H+ [cytosol] + Phosphate [cytosol] + Phosphatidylglycerol (dihexadec-9-enoyl, n-C16:1) [periplasm] | several | - | WP_011893135.1 or WP_013470874.1 | -
Phosphatidylglycerol transport via ABC system (n-C18:0, periplasm) | ATP [cytosol] + H2O [cytosol] + Phosphatidylglycerol (dioctadecanoyl, n-C18:0) [cytosol] → ADP [cytosol] + H+ [cytosol] + Phosphate [cytosol] + Phosphatidylglycerol (dioctadecanoyl, n-C18:0) [periplasm] | several | - | WP_011893135.1 or WP_013470874.1 | -
Phosphatidylglycerol transport via ABC system (n-C18:1, periplasm) | ATP [cytosol] + H2O [cytosol] + Phosphatidylglycerol (dioctadec-11-enoyl, n-C18:1) [cytosol] → ADP [cytosol] + H+ [cytosol] + Phosphate [cytosol] + Phosphatidylglycerol (dioctadec-11-enoyl, n-C18:1) [periplasm] | several | - | WP_011893135.1 or WP_013470874.1 | -
Phosphatidylglycerophosphate transport via ABC system (n-C16:0, periplasm) | ATP [cytosol] + H2O [cytosol] + Phosphatidylglycerophosphate (dihexadecanoyl, n-C16:0) [cytosol] → ADP [cytosol] + H+ [cytosol] + Phosphate [cytosol] + Phosphatidylglycerophosphate (dihexadecanoyl, n-C16:0) [periplasm] | several | - | WP_011893135.1 or WP_013470874.1 or WP_013471764.1 | -
Phosphatidylglycerophosphate transport via ABC system (n-C16:1, periplasm) | ATP [cytosol] + H2O [cytosol] + Phosphatidylglycerophosphate (dihexadec-9-enoyl, n-C16:1) [cytosol] → ADP [cytosol] + H+ [cytosol] + Phosphate [cytosol] + Phosphatidylglycerophosphate (dihexadec-9-enoyl, n-C16:1) [periplasm] | several | - | WP_011893135.1 or WP_013470874.1 or WP_013471764.1 | -
Protoheme transport via ABC system (periplasm) | ATP [cytosol] + H2O [cytosol] + Protoheme [cytosol] → ADP [cytosol] + H+ [cytosol] + Phosphate [cytosol] + Protoheme [periplasm] | several | 3.6.3.41 | - | -
Phosphate transport in via three Na+ symporter (periplasm) | 3 Sodium [periplasm] + Phosphate [periplasm] → 3 Sodium [cytosol] + Phosphate [cytosol] | several | - | - | -
L-proline transport via ABC system (periplasm) | ATP [cytosol] + H2O [cytosol] + L-Proline [periplasm] → ADP [cytosol] + H+ [cytosol] + Phosphate [cytosol] + L-Proline [cytosol] | several | - | WP_011893985.1 and WP_013471516.1 and WP_013471517.1 | -
L-proline reversible transport via proton symport (periplasm) | H+ [periplasm] + L-Proline [periplasm] ⇌ H+ [cytosol] + L-Proline [cytosol] | several | - | WP_013473218.1 | -
Putrescine transport via ABC system (periplasm) | ATP [cytosol] + H2O [cytosol] + Putrescine [periplasm] → ADP [cytosol] + H+ [cytosol] + Phosphate [cytosol] + Putrescine [cytosol] | several | 3.6.3.31 | WP_013471538.1 | -
Putrescine transport in via proton symport | H+ [periplasm] + Putrescine [periplasm] → H+ [cytosol] + Putrescine [cytosol] | several | - | WP_011893531.1 or WP_013472616.1 | -
Pyruvate reversible transport via proton symport (periplasm) | H+ [periplasm] + Pyruvate [periplasm] ⇌ H+ [cytosol] + Pyruvate [cytosol] | several | - | WP_013471092.1 | -
Pyruvate transport via sodium symport | Sodium [periplasm] + Pyruvate [periplasm] → Sodium [cytosol] + Pyruvate [cytosol] | several | - | WP_013471092.1 | -
Salmochelin S4 transport via ABC system periplasm | ATP [cytosol] + H2O [cytosol] + Salmochelin-S4 [cytosol] → ADP [cytosol] + H+ [cytosol] + Phosphate [cytosol] + Salmochelin-S4 [periplasm] | several | - | WP_011892639.1 | -
Shikimate transport in via proton symport (periplasm) | H+ [periplasm] + Shikimate [periplasm] → H+ [cytosol] + Shikimate [cytosol] | several | - | WP_013472390.1 or WP_013472867.1 | -
L-threonine efflux transport via proton antiport (periplasm) | L-Threonine [cytosol] + H+ [periplasm] → H+ [cytosol] + L-Threonine [periplasm] | several | - | WP_011894010.1 or WP_013472664.1 | -
Uracil transport in via proton symport (periplasm) | H+ [periplasm] + Uracil [periplasm] → H+ [cytosol] + Uracil [cytosol] | several | - | WP_041787586.1 | -
Vanillateproton symport transport | H+ [periplasm] + Vanillate [periplasm] ⇌ H+ [cytosol] + Vanillate [cytosol] | several | - | - | -
L-arginine transport via ABC system (periplasm) | ATP [cytosol] + H2O [cytosol] + L-Arginine [periplasm] → ADP [cytosol] + L-Arginine [cytosol] + H+ [cytosol] + Phosphate [cytosol] | several | 3.6.3.21 | WP_011894041.1 and WP_013471785.1 | -
L-arginine transport out via proton antiport (cytoplasm to periplasm) | L-Arginine [cytosol] + H+ [periplasm] → H+ [cytosol] + L-Arginine [periplasm] | several | - | WP_011891374.1 | -
Arsenate reversible transport via symport (periplasm) | H+ [periplasm] + Arsenate [periplasm] ⇌ Arsenate [cytosol] + H+ [cytosol] | several | - | - | -
Arsenate transporter via sodium antiport (periplasm) | Arsenate [cytosol] + Sodium [periplasm] → Sodium [cytosol] + Arsenate [periplasm] | several | - | WP_013471730.1 | -
Lactose transport via proton aniport (periplasm) | Lactose [cytosol] + H+ [periplasm] → H+ [cytosol] + Lactose [periplasm] | several | - | WP_011892731.1 | -
Lactose transport via proton symport (periplasm) | H+ [periplasm] + Lactose [periplasm] ⇌ H+ [cytosol] + Lactose [cytosol] | several | - | - | -
L-lysine transport via ABC system (periplasm) | ATP [cytosol] + H2O [cytosol] + L-Lysine [periplasm] → ADP [cytosol] + H+ [cytosol] + L-Lysine [cytosol] + Phosphate [cytosol] | several | 3.6.3.21 | WP_011894041.1 and WP_013471785.1 | -
L-lysine transport out via proton antiport (cytoplasm to periplasm) | L-Lysine [cytosol] + H+ [periplasm] → H+ [cytosol] + L-Lysine [periplasm] | several | - | WP_011891374.1 | -
Melibiose transport in via symport (periplasm) | H+ [periplasm] + Melibiose [periplasm] → H+ [cytosol] + Melibiose [cytosol] | several | - | - | -
Melibiose transport in via antiport (periplasm) | Melibiose [cytosol] + H+ [periplasm] → H+ [cytosol] + Melibiose [periplasm] | several | - | WP_011892731.1 | -

Genes: WP_013470713.1, WP_011893483.1, WP_013470397.1, WP_013471092.1, WP_011893027.1, WP_013471554.1, WP_011892731.1, WP_011894041.1, WP_013471785.1, WP_011891374.1, WP_013471730.1, WP_011892345.1, WP_011892649.1, WP_013472764.1, WP_011893985.1, WP_013471516.1, WP_013471517.1, WP_013473218.1, WP_041787620.1, WP_013472003.1, WP_011892639.1, WP_013472789.1, WP_041788496.1, WP_011893932.1, WP_011894298.1, WP_011892713.1, WP_011894044.1, WP_011894045.1, WP_013471553.1, WP_011893135.1, WP_013470874.1, WP_013471764.1, WP_013471538.1, WP_011893531.1, WP_013472616.1, WP_013472390.1, WP_013472867.1, WP_011894010.1, WP_013472664.1, WP_041787586.1